Phagosome - Acanthisitta chloris (rifleman)
KEGG pathway achl04145
Organism: Acanthisitta chloris (rifleman) (Eukaryotes > Animals > Birds > Passeriformes)
Genes are placed on KEGG's reference pathway by orthology. The organism may not use every step.
Class: Cellular Processes > Transport and catabolism

Interactions and regulation (reference wiring, genes placed by orthology)
  Key: -> activation, -| inhibition, => induced expression, =| repressed expression, --- binding, -+- dissociation, ..> indirect effect, -/- lost interaction, ... state change.
  the complex of EEA1 + RAB5A --- PIK3C3

Genes
  103798008: vesicle-associated membrane protein 3-like [K13505]
  STX7 (103807827): syntaxin-7 [K08488]
  103806004: actin, cytoplasmic 1 isoform X1 [K05692]
  103806317: actin, alpha skeletal muscle-like [K05692]
  STX18 (103812141): syntaxin-18 [K08492]
  SEC22B (103811666): vesicle-trafficking protein SEC22b [K08517]
  103803394: HLA class II histocompatibility antigen, DQ beta 1 chain-like [K06752]
  RAB5A (103809148): ras-related protein Rab-5A isoform X1 [K07887]
  EEA1 (103805609): early endosome antigen 1 [K12478]
  PIK3C3 (103801537): phosphatidylinositol 3-kinase catalytic subunit type 3 [K00914; EC 2.7.1.137]
  TFRC (103808590): transferrin receptor protein 1 [K06503]
  HGS (103804167): hepatocyte growth factor-regulated tyrosine kinase substrate [K12182]
  ATP6V1A (103803324): V-type proton ATPase catalytic subunit [K02145; EC 7.1.2.2]
  ATP6V1B2 (103804322): V-type proton ATPase subunit B, brain isoform [K02147]
  103810642: V-type proton ATPase subunit B, kidney isoform-like [K02147]
  ATP6V1C2 (103798092): V-type proton ATPase subunit [K02148]
